Pathway: Alanine, aspartate and glutamate metabolism - Paraburkholderia graminis
KEGG pathway pgp00250
Organism: Paraburkholderia graminis (Prokaryotes > Bacteria > Betaproteobacteria > Paraburkholderia)
The steps and any description are KEGG's general ones. This genome's genes are matched to them by orthology.
Class: Metabolism > Amino acid metabolism

[GABA (gamma-Aminobutyrate) shunt (module M00027, complete in this genome)]
1) L-Glutamate => 4-Aminobutanoate. L-Glutamate <=> 4-Aminobutanoate + CO2 (R00261, EC 4.1.1.15). Catalysed by glutamate decarboxylase: CUJ91_22245.
2) 4-Aminobutanoate <=> Succinate semialdehyde. 4-Aminobutanoate + 2-Oxoglutarate <=> Succinate semialdehyde + L-Glutamate (R01648, EC 2.6.1.19). Catalysed by 4-aminobutyrate aminotransferase: gabT (CUJ91_27365).
3) Succinate semialdehyde => Succinate. Succinate semialdehyde + NAD+ + H2O <=> Succinate + NADH + H+ (R00713, EC 1.2.1.16, 1.2.1.24). Catalysed by succinate-semialdehyde dehydrogenase / glutarate-semialdehyde dehydrogenase: CUJ91_09230, gabD (CUJ91_19120), CUJ91_27370, gabD (CUJ91_30325); succinate-semialdehyde dehydrogenase: CUJ91_06630. Alternatively: Succinate semialdehyde + NADP+ + H2O <=> Succinate + NADPH + H+ (R00714, EC 1.2.1.16, 1.2.1.79). Catalysed by succinate-semialdehyde dehydrogenase / glutarate-semialdehyde dehydrogenase: CUJ91_09230, gabD, CUJ91_27370; succinate-semialdehyde dehydrogenase: CUJ91_06630.

[Further reactions]
- L-Glutamate <=> Ammonia + 2-Oxoglutarate. L-Glutamate + NAD+ + H2O <=> 2-Oxoglutarate + Ammonia + NADH + H+ (R00243, EC 1.4.1.2, 1.4.1.3). Catalysed by glutamate dehydrogenase (NAD(P)+): CUJ91_15200; glutamate dehydrogenase: CUJ91_27345.
- L-Glutamate <=> Ammonia + 2-Oxoglutarate. L-Glutamate + NADP+ + H2O <=> 2-Oxoglutarate + Ammonia + NADPH + H+ (R00248, EC 1.4.1.13, 1.4.1.3). Catalysed by glutamate dehydrogenase (NAD(P)+): CUJ91_15200; glutamate synthase (NADPH) large chain: CUJ91_16345; glutamate synthase (NADPH) small chain: gltD (CUJ91_16340).
- L-Glutamine + 2-Oxoglutarate => L-Glutamate. 2 L-Glutamate + NADP+ <=> L-Glutamine + 2-Oxoglutarate + NADPH + H+ (R00114, EC 1.4.1.13). Catalysed by glutamate synthase (NADPH) large chain: CUJ91_16345; glutamate synthase (NADPH) small chain: gltD.
- L-Glutamate => L-Glutamine. ATP + L-Glutamate + Ammonia <=> ADP + Orthophosphate + L-Glutamine (R00253, EC 6.3.1.2). Catalysed by glutamine synthetase: CUJ91_08995, glnA (CUJ91_11765).
- L-Glutamine => Ammonia + L-Glutamate. L-Glutamine + H2O <=> L-Glutamate + Ammonia (R00256, EC 3.5.1.2, 6.3.5.5). Catalysed by glutaminase: CUJ91_22430; carbamoyl-phosphate synthase large subunit: carB (CUJ91_12760); carbamoyl-phosphate synthase small subunit: CUJ91_12765.
- L-Glutamine => Carbamoyl phosphate. 2 ATP + L-Glutamine + HCO3- + H2O <=> 2 ADP + Orthophosphate + L-Glutamate + Carbamoyl phosphate (R00575, EC 6.3.5.5). Catalysed by carbamoyl-phosphate synthase large subunit: carB; carbamoyl-phosphate synthase small subunit: CUJ91_12765.
- L-Glutamine => D-Glucosamine 6-phosphate. L-Glutamine + D-Fructose 6-phosphate <=> L-Glutamate + D-Glucosamine 6-phosphate (R00768, EC 2.6.1.16). Catalysed by glutamine---fructose-6-phosphate transaminase (isomerizing): CUJ91_01790, glmS (CUJ91_16895), glmS (CUJ91_22420), glmS (CUJ91_33715).
- L-Glutamine => 5-Phosphoribosylamine. 5-Phosphoribosylamine + Diphosphate + L-Glutamate <=> L-Glutamine + 5-Phospho-alpha-D-ribose 1-diphosphate + H2O (R01072, EC 2.4.2.14). Catalysed by amidophosphoribosyltransferase: CUJ91_30825.
- (S)-1-Pyrroline-5-carboxylate <=> L-Glutamate. (S)-1-Pyrroline-5-carboxylate + NAD+ + 2 H2O <=> L-Glutamate + NADH + H+ (R00707, EC 1.2.1.88). Catalysed by RHH-type transcriptional regulator, proline utilization regulon repressor / proline dehydrogenase / delta 1-pyrroline-5-carboxylate dehydrogenase: putA (CUJ91_17750).
- (S)-1-Pyrroline-5-carboxylate <=> L-Glutamate. (S)-1-Pyrroline-5-carboxylate + NADP+ + 2 H2O <=> L-Glutamate + NADPH + H+ (R00708, EC 1.2.1.88). Catalysed by RHH-type transcriptional regulator, proline utilization regulon repressor / proline dehydrogenase / delta 1-pyrroline-5-carboxylate dehydrogenase: putA.
- L-Alanine <=> Pyruvate. L-Alanine + 2-Oxoglutarate <=> Pyruvate + L-Glutamate (R00258, EC 2.6.1.2). Catalysed by alanine-synthesizing transaminase: CUJ91_07995.
- Pyruvate => L-Alanine. L-Alanine + NAD+ + H2O <=> Pyruvate + Ammonia + NADH + H+ (R00396, EC 1.4.1.1). Catalysed by alanine dehydrogenase: ald (CUJ91_20005).
- L-Alanine => Pyruvate. L-Alanine + Glyoxylate <=> Pyruvate + Glycine (R00369, EC 2.6.1.44). Catalysed by alanine-glyoxylate transaminase / serine-glyoxylate transaminase / serine-pyruvate transaminase: CUJ91_02895, CUJ91_30185.
- L-Aspartate => Oxaloacetate. L-Aspartate + H2O + Oxygen <=> Oxaloacetate + Ammonia + Hydrogen peroxide (R00357, EC 1.4.3.16). Catalysed by L-aspartate oxidase: CUJ91_14150.
- L-Aspartate => L-Alanine. L-Aspartate <=> L-Alanine + CO2 (R00397, EC 4.1.1.12). Catalysed by aspartate 4-decarboxylase: CUJ91_02890, CUJ91_22250.
- L-Asparagine => L-Aspartate. L-Asparagine + H2O <=> L-Aspartate + Ammonia (R00485, EC 3.5.1.1). Catalysed by L-asparaginase: CUJ91_07860; L-asparaginase / beta-aspartyl-peptidase: CUJ91_14055.
- L-Aspartate => N6-(1,2-Dicarboxyethyl)-AMP. GTP + IMP + L-Aspartate <=> GDP + Orthophosphate + N6-(1,2-Dicarboxyethyl)-AMP (R01135, EC 6.3.4.4). Catalysed by adenylosuccinate synthase: CUJ91_11385.
- N6-(1,2-Dicarboxyethyl)-AMP => Fumarate. N6-(1,2-Dicarboxyethyl)-AMP <=> Fumarate + AMP (R01083, EC 4.3.2.2). Catalysed by adenylosuccinate lyase: CUJ91_15210.
- L-Aspartate => N-Carbamoyl-L-aspartate. Carbamoyl phosphate + L-Aspartate <=> Orthophosphate + N-Carbamoyl-L-aspartate (R01397, EC 2.1.3.2). Catalysed by aspartate carbamoyltransferase catalytic subunit: pyrB (CUJ91_03345), CUJ91_19960.
- L-Aspartate => N-(L-Arginino)succinate. ATP + L-Citrulline + L-Aspartate <=> AMP + Diphosphate + N-(L-Arginino)succinate (R01954, EC 6.3.4.5). Catalysed by argininosuccinate synthase: CUJ91_14425.
- N-(L-Arginino)succinate => Fumarate. N-(L-Arginino)succinate <=> Fumarate + L-Arginine (R01086, EC 4.3.2.1). Catalysed by argininosuccinate lyase: argH (CUJ91_04250).

[Modules complete in this genome]
- GABA (gamma-Aminobutyrate) shunt (M00027)
